Isoleucine, leucine, valine biosynthesis in Gemmata obscuriglobus DSM 5831

Genome GCF_003149495.1 (Planctomycetota); 10 of 11 orthologous groups present.

- IlvA, Threonine deaminase (COG1171; EC 4.3.1.19): C1280_RS23040 (WP_010050147.1, 318 aa), C1280_RS23425 (WP_010049313.1, 504 aa)
  L-threonine = 2-oxobutanoate + NH4(+)
- IlvB, Acetolactate synthase large subunit (COG0028; EC 2.2.1.6): C1280_RS01000 (WP_010049934.1, 590 aa), C1280_RS28300 (WP_010049302.1, 630 aa), C1280_RS31350 (WP_010045777.1, 186 aa)
  2 pyruvate + H(+) = (2S)-2-acetolactate + CO2
- IlvH, Acetolactate synthase small subunit (COG0440; EC 2.2.1.6): C1280_RS31670 (WP_010040078.1, 168 aa)
  2 pyruvate + H(+) = (2S)-2-acetolactate + CO2
- IlvC, Ketol-acid reductoisomerase (COG0059; EC 1.1.1.86): C1280_RS14385 (WP_010053333.1, 349 aa)
  (1) (2R)-2,3-dihydroxy-3-methylbutanoate + NADP(+) = (2S)-2-acetolactate + NADPH + H(+). (2) (2R,3R)-2,3-dihydroxy-3-methylpentanoate + NADP(+) = (S)-2-ethyl-2-hydroxy-3-oxobutanoate + NADPH + H(+)
- IlvD, Dihydroxyacid dehydratase (COG0129; EC 4.2.1.9): C1280_RS09125 (WP_010041083.1, 560 aa), C1280_RS31020 (WP_029601188.1, 653 aa)
  (2R)-2,3-dihydroxy-3-methylbutanoate = 3-methyl-2-oxobutanoate + H2O
- LeuA, Isopropylmalate synthase (COG0119; EC 2.3.3.13): C1280_RS13555 (WP_109570996.1, 535 aa), C1280_RS22975 (WP_010039926.1, 528 aa)
  3-methyl-2-oxobutanoate + acetyl-CoA + H2O = (2S)-2-isopropylmalate + CoA + H(+)
- LeuC, 3-isopropylmalate dehydratase large subunit (COG0065; EC 4.2.1.33): C1280_RS31280 (WP_010042961.1, 435 aa)
  (2R,3S)-3-isopropylmalate = (2S)-2-isopropylmalate
- LeuD, 3-isopropylmalate dehydratase small subunit (COG0066; EC 4.2.1.33): C1280_RS02360 (WP_010041984.1, 189 aa)
  (2R,3S)-3-isopropylmalate = (2S)-2-isopropylmalate
- IlvE, Branched-chain amino acid aminotransferase (COG0115; EC 2.6.1.42): C1280_RS30625 (WP_010038779.1, 281 aa), C1280_RS32555 (WP_010053537.1, 288 aa), C1280_RS34685 (WP_010037260.1, 308 aa)
  L-leucine + 2-oxoglutarate = 4-methyl-2-oxopentanoate + L-glutamate
- AspB, Alanine aminotransferase (COG0436; EC 2.6.1.2): C1280_RS00940 (WP_010046864.1, 371 aa), C1280_RS09215 (WP_010039442.1, 398 aa), C1280_RS23355 (WP_010035086.1, 446 aa), C1280_RS30580 (WP_010038758.1, 413 aa), C1280_RS32875 (WP_010037718.1, 425 aa), C1280_RS34260 (WP_010035996.1, 405 aa)
  L-alanine + 2-oxoglutarate = pyruvate + L-glutamate
Not found in this genome: TyrB (COG1448)
